EMBL GEMs Glycomyces harbinensis CGMCC 4 3516: Folate Metabolism
Organism: Glycomyces harbinensis CGMCC 4 3516
13 reactions and 12 genes.
The model file names no subsystems; reactions are grouped by the subsystem or pathway that their identifiers have in BiGG, VMH, KEGG or MetaCyc, so a group may be only a fragment of its pathway.

- Glycolaldehyde + H2O + NAD+ => Glycolate + 2 H+ + NADH in the cytosol. Glycolaldehyde dehydrogenase (EC 1.2.1.21), encoded by WP_091032119.1 or WP_091037269.1.
- ATP + 2 Amino 4 hydroxy 6 hydroxymethyl 7 8 dihydropteridine => AMP + H+ + 2 Amino 4 hydroxy 6 hydroxymethyl 7 8 dihydropteridine diphosphate in the cytosol. 2-amino-4-hydroxy-6-hydroxymethyldihydropteridine diphosphokinase, encoded by WP_091037513.1.
- 4-Aminobenzoate + 2 Amino 4 hydroxy 6 hydroxymethyl 7 8 dihydropteridine diphosphate => Dihydropteroate + Diphosphate in the cytosol. Dihydropteroate synthase (EC 2.5.1.15), encoded by WP_091030418.1 or WP_091032300.1.
- 5-Formyltetrahydrofolate + H+ => H2O + 5,10-Methenyltetrahydrofolate in the cytosol. Aminomethyltransferase (EC 2.1.2.10), encoded by WP_091029784.1.
- H2O + 5,10-Methenyltetrahydrofolate <=> 10-Formyltetrahydrofolate + H+ in the cytosol. Methenyltetrahydrofolate cyclohydrolase (EC 3.5.4.9), encoded by WP_091029396.1 or WP_091029399.1.
- 10-Formyltetrahydrofolate + H2O => Formate + H+ + 5,6,7,8-Tetrahydrofolate in the cytosol. Formyltetrahydrofolate deformylase (EC 3.5.1.10), encoded by WP_091029676.1.
- ATP + Formate + 5,6,7,8-Tetrahydrofolate => 10-Formyltetrahydrofolate + ADP + Phosphate in the cytosol. Formate-tetrahydrofolate ligase (EC 6.3.4.3), encoded by WP_091029399.1.
- Glycine + NAD+ + 5,6,7,8-Tetrahydrofolate => CO2 + 5,10-Methylenetetrahydrofolate + NADH + Ammonium in the cytosol. Glycine Cleavage System (EC 2.1.2.10), encoded by WP_091027660.1.
- 5,10-Methylenetetrahydrofolate + NADP+ <=> 5,10-Methenyltetrahydrofolate + NADPH in the cytosol. Methylenetetrahydrofolate dehydrogenase (NADP) (EC 1.5.1.5), encoded by WP_091029399.1.
- H2O + 5,10-Methenyltetrahydrofolate => 5-Formyltetrahydrofolate + H+ in the cytosol. Tetrahydrofolate aminomethyltransferase (EC 2.1.2.10), encoded by WP_091037416.1.
- 2 H+ + 5,10-Methylenetetrahydrofolate + NADH => 5-Methyltetrahydrofolate + NAD+ in the cytosol. 5,10-methylenetetrahydrofolate reductase (NADH) (EC 1.5.1.20), encoded by WP_091034846.1.
- H+ + 5,10-Methylenetetrahydrofolate + NADH => 5-Methyltetrahydrofolate + NAD+ in the cytosol. 5,10-methylenetetrahydrofolate reductase (NADH) (EC 1.5.1.20), encoded by WP_091034846.1.
- 2 H+ + 5,10-Methylenetetrahydrofolate + NADPH => 5-Methyltetrahydrofolate + NADP+ in the cytosol. 5 10 methylenetetrahydrofolatereductase  NADPH (EC 1.5.1.20), encoded by WP_091034846.1.